Cellular respiration > tricarboxylic acid cycle > succinate dehydrogenase complex > components
Setaria viridis, MapMan bin assignment (PLAZA 5.0)

Identifier: 2.3.6.1
Parent bin: Cellular respiration > tricarboxylic acid cycle > succinate dehydrogenase complex
Child terms with annotated genes: Cellular respiration > tricarboxylic acid cycle > succinate dehydrogenase complex > components > flavoprotein component SDH1 (2); Cellular respiration > tricarboxylic acid cycle > succinate dehydrogenase complex > components > iron-sulphur component SDH2 (2); Cellular respiration > tricarboxylic acid cycle > succinate dehydrogenase complex > components > membrane-anchor component SDH3 (2); Cellular respiration > tricarboxylic acid cycle > succinate dehydrogenase complex > components > membrane-anchor component SDH4 (1); Cellular respiration > tricarboxylic acid cycle > succinate dehydrogenase complex > components > component SDH5 (1); Cellular respiration > tricarboxylic acid cycle > succinate dehydrogenase complex > components > component SDH6 (1); Cellular respiration > tricarboxylic acid cycle > succinate dehydrogenase complex > components > component SDH7 (1); Cellular respiration > tricarboxylic acid cycle > succinate dehydrogenase complex > components > component SDH8 (2)

Cellular respiration > tricarboxylic acid cycle > succinate dehydrogenase complex > components > flavoprotein component SDH1 (2):
LOC117836240, LOC117859754

Cellular respiration > tricarboxylic acid cycle > succinate dehydrogenase complex > components > iron-sulphur component SDH2 (2):
LOC117842744, LOC117860381

Cellular respiration > tricarboxylic acid cycle > succinate dehydrogenase complex > components > membrane-anchor component SDH3 (2):
- LOC117844405 (succinate dehydrogenase subunit 3-1, mitochondrial)
- Sevir.7G038300

Cellular respiration > tricarboxylic acid cycle > succinate dehydrogenase complex > components > membrane-anchor component SDH4 (1):
LOC117849901

Cellular respiration > tricarboxylic acid cycle > succinate dehydrogenase complex > components > component SDH5 (1):
LOC117856924

Cellular respiration > tricarboxylic acid cycle > succinate dehydrogenase complex > components > component SDH6 (1):
LOC117861059

Cellular respiration > tricarboxylic acid cycle > succinate dehydrogenase complex > components > component SDH7 (1):
- LOC117843779 (succinate dehydrogenase subunit 7, mitochondrial)

Cellular respiration > tricarboxylic acid cycle > succinate dehydrogenase complex > components > component SDH8 (2):
- LOC140221717 (succinate dehydrogenase subunit 8A, mitochondrial-like)
- Sevir.4G014000
